Pathway: Valine, leucine and isoleucine biosynthesis - Sphingomonas aliaeris
KEGG pathway sari00290
Organism: Sphingomonas aliaeris (Prokaryotes > Bacteria > Alphaproteobacteria > Sphingomonas)
Projected from a reference pathway through KEGG orthologs, so not all of it need apply to this organism.
Class: Metabolism > Amino acid metabolism

Leucine biosynthesis, 2-oxoisovalerate => 2-oxoisocaproate (module M00432, complete in this genome):
(1) 3-Methyl-2-oxobutanoic acid + Acetyl-CoA => alpha-Isopropylmalate. alpha-Isopropylmalate + CoA <=> Acetyl-CoA + 3-Methyl-2-oxobutanoic acid + H2O (R01213, EC 2.3.3.13). Catalysed by 2-isopropylmalate synthase: leuA (H5J25_11260).
(2) alpha-Isopropylmalate <=> (2R,3S)-3-Isopropylmalate. alpha-Isopropylmalate <=> 2-Isopropylmaleate + H2O (R03968, EC 4.2.1.33). Catalysed by 3-isopropylmalate/(R)-2-methylmalate dehydratase large subunit: leuC (H5J25_07695); 3-isopropylmalate/(R)-2-methylmalate dehydratase small subunit: leuD (H5J25_07690). Then: (2R,3S)-3-Isopropylmalate <=> 2-Isopropylmaleate + H2O (R04001, EC 4.2.1.33). Catalysed by 3-isopropylmalate/(R)-2-methylmalate dehydratase large subunit: leuC; 3-isopropylmalate/(R)-2-methylmalate dehydratase small subunit: leuD.
(3) (2R,3S)-3-Isopropylmalate => 4-Methyl-2-oxopentanoate. (2R,3S)-3-Isopropylmalate + NAD+ <=> (2S)-2-Isopropyl-3-oxosuccinate + NADH + H+ (R04426, EC 1.1.1.85). Catalysed by 3-isopropylmalate dehydrogenase: leuB (H5J25_05200). Then: 4-Methyl-2-oxopentanoate + CO2 <=> (2S)-2-Isopropyl-3-oxosuccinate (R01652). Non-enzymatic.

Isoleucine biosynthesis, pyruvate => 2-oxobutanoate (module M00535, partly present):
(1) Pyruvate => (R)-2-Methylmalate. Reaction R07399. No gene is listed for this step.
(2) (R)-2-Methylmalate => 2-Methylmaleate. (R)-2-Methylmalate <=> 2-Methylmaleate + H2O (R03896, EC 4.2.1.35). Catalysed by 3-isopropylmalate/(R)-2-methylmalate dehydratase large subunit: leuC; 3-isopropylmalate/(R)-2-methylmalate dehydratase small subunit: leuD.
(3) 2-Methylmaleate => D-erythro-3-Methylmalate. 2-Methylmaleate + H2O <=> D-erythro-3-Methylmalate (R03898, EC 4.2.1.35). Catalysed by 3-isopropylmalate/(R)-2-methylmalate dehydratase large subunit: leuC; 3-isopropylmalate/(R)-2-methylmalate dehydratase small subunit: leuD.
(4) D-erythro-3-Methylmalate => 2-Oxobutanoate. 2-Oxobutanoate + CO2 + NADH + H+ <=> D-erythro-3-Methylmalate + NAD+ (R00994, EC 1.1.1.85). Catalysed by 3-isopropylmalate dehydrogenase: leuB.

Isoleucine biosynthesis, threonine => 2-oxobutanoate => isoleucine (module M00570, partly present):
(1) L-Threonine => 2-Oxobutanoate. L-Threonine <=> 2-Oxobutanoate + Ammonia (R00996, EC 4.3.1.19). Catalysed by threonine dehydratase: H5J25_05935, H5J25_10890.
(2) 2-Oxobutanoate => (S)-2-Aceto-2-hydroxybutanoate. Pyruvate + 2-Oxobutanoate <=> (S)-2-Aceto-2-hydroxybutanoate + CO2 (R08648, EC 2.2.1.6). Catalysed by acetolactate synthase I/II/III large subunit: H5J25_07665, H5J25_11235; acetolactate synthase I/III small subunit: ilvN (H5J25_11240).
(3) (S)-2-Aceto-2-hydroxybutanoate <=> (R)-3-Hydroxy-3-methyl-2-oxopentanoate. Reaction R05069. No gene is listed for this step.
(4) (R)-3-Hydroxy-3-methyl-2-oxopentanoate <=> (R)-2,3-Dihydroxy-3-methylpentanoate. Reaction R05068. No gene is listed for this step.
(5) (R)-2,3-Dihydroxy-3-methylpentanoate => (S)-3-Methyl-2-oxopentanoic acid. (R)-2,3-Dihydroxy-3-methylpentanoate <=> (S)-3-Methyl-2-oxopentanoic acid + H2O (R05070, EC 4.2.1.9). Catalysed by dihydroxy-acid dehydratase: ilvD (H5J25_09010).
(6) (S)-3-Methyl-2-oxopentanoic acid => L-Isoleucine. Reaction R02199. No gene is listed for this step.

Further reactions:
- Pyruvate => (S)-2-Acetolactate. (S)-2-Acetolactate + CO2 <=> 2 Pyruvate (R00226, EC 2.2.1.6). Catalysed by acetolactate synthase I/II/III large subunit: H5J25_07665, H5J25_11235; acetolactate synthase I/III small subunit: ilvN.
- (R)-2,3-Dihydroxy-3-methylbutanoate => 3-Methyl-2-oxobutanoic acid. (R)-2,3-Dihydroxy-3-methylbutanoate <=> 3-Methyl-2-oxobutanoic acid + H2O (R04441, EC 4.2.1.9). Catalysed by dihydroxy-acid dehydratase: ilvD.
- 3-Methyl-2-oxobutanoic acid => L-Valine. L-Valine + H2O + NAD+ <=> 3-Methyl-2-oxobutanoic acid + Ammonia + NADH + H+ (R01434, EC 1.4.1.9). Catalysed by leucine dehydrogenase: H5J25_05760.
- (S)-3-Methyl-2-oxopentanoic acid => L-Isoleucine. L-Isoleucine + NAD+ + H2O <=> (S)-3-Methyl-2-oxopentanoic acid + Ammonia + NADH + H+ (R02196, EC 1.4.1.9). Catalysed by leucine dehydrogenase: H5J25_05760.
- L-Leucine <=> 4-Methyl-2-oxopentanoate. L-Leucine + H2O + NAD+ <=> 4-Methyl-2-oxopentanoate + Ammonia + NADH + H+ (R01088, EC 1.4.1.9). Catalysed by leucine dehydrogenase: H5J25_05760.

Modules complete in this genome:
- Leucine biosynthesis, 2-oxoisovalerate => 2-oxoisocaproate (M00432)
